L-valine biosynthesis in Paenibacillus rhizosphaerae

Class: Amino-acid biosynthesis. Proteins placed by automatic annotation (unreviewed entries).

Sub-pathway: L-valine from pyruvate
Step 1 of 4: acetolactate synthase (EC 2.2.1.6). Genes: BK138_23490 (A0A1R1EJ15), BK138_23485 (A0A1R1EJ20), BK138_10265 (A0A1R1F424)
  2 pyruvate + H(+) = (2S)-2-acetolactate + CO2 [RHEA:25249]
Step 2 of 4: ketol-acid reductoisomerase (NADP(+)) (EC 1.1.1.86); ketol-acid reductoisomerase [NAD(P)(+)] (EC 1.1.1.383). Genes: ilvC (BK138_23480, A0A1R1EJ61)
  (2R)-2,3-dihydroxy-3-methylbutanoate + NADP(+) = (2S)-2-acetolactate + NADPH + H(+) [RHEA:22068]
  (2R,3R)-2,3-dihydroxy-3-methylpentanoate + NADP(+) = (S)-2-ethyl-2-hydroxy-3-oxobutanoate + NADPH + H(+) [RHEA:13493]
Step 3 of 4: dihydroxy-acid dehydratase (EC 4.2.1.9). Genes: ilvD (BK138_25830, A0A1R1EIP1), ilvD (BK138_11190, A0A1R1EV92)
  (2R)-2,3-dihydroxy-3-methylbutanoate = 3-methyl-2-oxobutanoate + H2O [RHEA:24809]
  (2R,3R)-2,3-dihydroxy-3-methylpentanoate = (S)-3-methyl-2-oxopentanoate + H2O [RHEA:27694]
Step 4 of 4: branched-chain-amino-acid transaminase (EC 2.6.1.42). Genes: ilvE (BK138_27990, A0A1R1EF35)
  L-leucine + 2-oxoglutarate = 4-methyl-2-oxopentanoate + L-glutamate [RHEA:18321]
  L-isoleucine + 2-oxoglutarate = (S)-3-methyl-2-oxopentanoate + L-glutamate [RHEA:24801]
  L-valine + 2-oxoglutarate = 3-methyl-2-oxobutanoate + L-glutamate [RHEA:24813]
Step 4 of 4: branched-chain-amino-acid transaminase (EC 2.6.1.42). Genes: BK138_34810 (A0A1R1DX75)
  L-valine + 2-oxoglutarate = 3-methyl-2-oxobutanoate + L-glutamate [RHEA:24813]
  L-isoleucine + 2-oxoglutarate = (S)-3-methyl-2-oxopentanoate + L-glutamate [RHEA:24801]
  L-leucine + 2-oxoglutarate = 4-methyl-2-oxopentanoate + L-glutamate [RHEA:18321]
